Folate transport and metabolism - Psilocybe cubensis (magic mushroom)
KEGG pathway pcub04981
Organism: Psilocybe cubensis (magic mushroom) (Eukaryotes > Fungi > Basidiomycetes > Agaricomycetes)
Projected from a reference pathway through KEGG orthologs, so not all of it need apply to this organism.
Only part of this genome's gene assignments is listed here.
Class: Organismal Systems > Digestive system

## Genes
JR316_0001019: Dihydrofolate reductase [K00287; EC 1.5.1.3]
JR316_0003739: C-1-tetrahydrofolate synthase, cytoplasmic [K00288; EC 1.5.1.5, 3.5.4.9, 6.3.4.3]
JR316_0012818: Membrane protein tms1 [K00560; EC 2.1.1.45]
JR316_0010226: Serine hydroxymethyltransferase 4 [K00600; EC 2.1.2.1]
JR316_0004484: Folylpolyglutamate synthase [K01930; EC 6.3.2.17]
JR316_0008191: Metal resistance protein YCF1 [K05665; EC 7.6.2.3]
JR316_0003599: Methylenetetrahydrofolate reductase 2 [K25004; EC 1.5.1.53]
JR316_0008028: Methylenetetrahydrofolate reductase 1 [K25004; EC 1.5.1.53]
